Organism: Thiomicrospira cyclica ALM1. Proteins placed by automatic annotation (unreviewed entries).

Other members. Genes: Thicy_0782 (F6DCG8)

Pathway: nitrate reduction (assimilation) (nitrogen metabolism) in Thiomicrospira cyclica ALM1.
